Organism: Botrytis galanthina. Proteins placed by automatic annotation (unreviewed entries).

Member: ribonucleoside-diphosphate reductase (EC 1.17.4.1). Genes: BGAL_0053g00300 (A0A4S8R8P5)
  a 2'-deoxyribonucleoside 5'-diphosphate + [thioredoxin]-disulfide + H2O = a ribonucleoside 5'-diphosphate + [thioredoxin]-dithiol [RHEA:23252]

Pathway: DNA replication (genetic information processing) in Botrytis galanthina.
